Beta-alanine metabolism in Corynebacterium casei LMG S 19264
Subsystem of AGORA2 Corynebacterium casei LMG S 19264, a genome-scale metabolic model of Corynebacterium casei LMG S 19264, version 2.01. It holds 4 reactions and 4 genes.

- 4-Aminobutanal + H2O + NAD+ => 4-Aminobutanoate + 2 H+ + NADH in the cytosol. Aminobutyraldehyde Dehydrogenase (EC 1.2.1.-, 1.2.1.19, 1.2.1.3), encoded by CCASEI_RS03120 or CCASEI_RS12930 or CCASEI_RS13830 or CCASEI_RS10860. Rhea 19108; KEGG R02549; MetaNetX MNXR95191.
- 4-Aminobutanal + H2O + NADP+ <=> 4-Aminobutanoate + 2 H+ + NADPH in the cytosol. 4-Aminobutyraldehyde:nad[c]+ oxidoreductase (EC 1.2.1.3), encoded by CCASEI_RS13830 or CCASEI_RS10860 or CCASEI_RS03120 or CCASEI_RS12930. MetaNetX MNXR14923.
- L-aspartate + H+ => beta-alanine + CO2 in the cytosol. Aspartate 1-Decarboxylase (EC 4.1.1.11, 4.1.1.15), no gene assigned. Rhea 19500; KEGG R00489; MetaNetX MNXR96077.
- beta-Aminopropion aldehyde + H2O + NAD+ => beta-alanine + 2 H+ + NADH in the cytosol. Beta-Aminopropion Aldehyde:NAD+ Oxidoreductase, encoded by CCASEI_RS13830 or CCASEI_RS10860 or CCASEI_RS12930 or CCASEI_RS03120. MetaNetX MNXR95891.